L-histidine degradation into L-glutamate in Metabacillus idriensis

Class: Amino-acid degradation. Proteins placed by automatic annotation (unreviewed entries).

Sub-pathway: N-formimidoyl-L-glutamate from L-histidine
Step 1 of 3: histidine ammonia-lyase (EC 4.3.1.3). Genes: hutH (GJU41_11055, A0A6I2MDM6)
  L-histidine = trans-urocanate + NH4(+) [RHEA:21232]
Step 2 of 3: urocanate hydratase (EC 4.2.1.49). Genes: hutU (GJU41_11060, A0A6I2MB55)
  4-imidazolone-5-propanoate = trans-urocanate + H2O [RHEA:13101]
Step 3 of 3: imidazolonepropionase (EC 3.5.2.7). Genes: hutI (GJU41_11065, A0A6I2MFF0)
  4-imidazolone-5-propanoate + H2O = N-formimidoyl-L-glutamate [RHEA:23660]
